Riboflavin/FAD biosynthesis in Sutterella megalosphaeroides 6FBBBH3

Genome GCF_003609995.1 (Betaproteobacteria); 6 of 12 orthologous groups present.

- RibD1, Diaminohydroxyphosphoribosylaminopyrimidine deaminase (COG0117; EC 3.5.4.26): S6FBBBH3_RS01980 (WP_120176183.1, 401 aa)
- RibD2, 5-amino-6-(5-phosphoribosylamino)uracil reductase (COG1985; EC 1.1.1.193): S6FBBBH3_RS01980 (WP_120176183.1, 401 aa)
- RibB, 3,4-dihydroxy-2-butanone 4-phosphate synthase (COG0108; EC 4.1.99.12): S6FBBBH3_RS03650 (WP_120176462.1, 218 aa)
- RibE, 6,7-dimethyl-8-ribityllumazine synthase (COG0054; EC 2.5.1.78): S6FBBBH3_RS01990 (WP_120176185.1, 163 aa)
- RibC, Riboflavin synthase (COG0307; EC 2.5.1.9): S6FBBBH3_RS01985 (WP_120176184.1, 205 aa)
- RibF1, FAD synthase (COG0196; EC 2.7.7.2): S6FBBBH3_RS03110 (WP_120176369.1, 324 aa)
Not found in this genome: ribA (COG0807), gch3 (COG2429), ArfB (COG1402), RibCA (COG1731), RifK (COG1339), RibL (COG0615)
